glycerophosphodiester degradation

Organism: Ruegeria pomeroyi DSS-3
Source: RPOM246200Cyc 24.0 (computationally predicted pathway/genome database)

Identifier: PWY-6952
Pathway class: Glycerol Degradation
Part of: glycerol and glycerophosphodiester degradation
Linked pathways: glycerone phosphate -> glycolysis I (from glucose 6-phosphate)
Evidence: computational

Steps:
1. H2O + an sn-glycerol 3-phosphate => an alcohol + sn-glycerol 3-phosphate + H+ (EC 3.1.4.46; GLYCPDIESTER-RXN)
   enzyme: glycerophosphoryl diester phosphodiesterase, encoded by SPO_RS01205, SPO_RS01530
2. an electron-transfer quinone + sn-glycerol 3-phosphate [in] => an electron-transfer quinol + glycerone phosphate [in] (EC 1.1.5.3; RXN-15745)
   enzyme: glycerol-3-phosphate dehydrogenase, encoded by SPO_RS03695

Genes (3): SPO_RS01205, SPO_RS01530, SPO_RS03695
